Organism: Variibacter gotjawalensis GJW-30, genome GCF_002355335.1 (Alphaproteobacteria); 15 of 15 orthologous groups of one pathway present.

- NuoB, NADH:ubiquinone oxidoreductase 20 kD subunit (chain B) or related Fe-S oxidoreductase (COG0377; EC 7.1.1.2): GJW30_RS13770 (WP_096356249.1, 192 aa)
  a ubiquinone + NADH + 5 H(+)(in) = a ubiquinol + NAD(+) + 4 H(+)(out)
- NuoD, NADH:ubiquinone oxidoreductase 49 kD subunit (chain D) (COG0649; EC 7.1.1.2): GJW30_RS13785 (WP_096356255.1, 396 aa)
  a ubiquinone + NADH + 5 H(+)(in) = a ubiquinol + NAD(+) + 4 H(+)(out)
- NuoK, NADH:ubiquinone oxidoreductase subunit 11 or 4L (chain K) (COG0713; EC 7.1.1.2): GJW30_RS13825 (WP_096356269.1, 102 aa)
  a ubiquinone + NADH + 5 H(+)(in) = a ubiquinol + NAD(+) + 4 H(+)(out)
- NuoA, NADH:ubiquinone oxidoreductase subunit 3 (chain A) (COG0838; EC 7.1.1.2): GJW30_RS13765 (WP_096356247.1, 121 aa)
  a ubiquinone + NADH + 5 H(+)(in) = a ubiquinol + NAD(+) + 4 H(+)(out)
- NuoJ, NADH:ubiquinone oxidoreductase subunit 6 (chain J) (COG0839; EC 7.1.1.2): GJW30_RS13820 (WP_096356267.1, 204 aa)
  a ubiquinone + NADH + 5 H(+)(in) = a ubiquinol + NAD(+) + 4 H(+)(out)
- NuoC, NADH:ubiquinone oxidoreductase 27 kD subunit (chain C) (COG0852; EC 7.1.1.2): GJW30_RS13780 (WP_096356253.1, 207 aa)
  a ubiquinone + NADH + 5 H(+)(in) = a ubiquinol + NAD(+) + 4 H(+)(out)
- NuoH, NADH:ubiquinone oxidoreductase subunit 1 (chain H) (COG1005; EC 7.1.1.2): GJW30_RS13810 (WP_096356263.1, 340 aa)
  a ubiquinone + NADH + 5 H(+)(in) = a ubiquinol + NAD(+) + 4 H(+)(out)
- NuoN, NADH:ubiquinone oxidoreductase subunit 2 (chain N) (COG1007; EC 7.1.1.2): GJW30_RS13840 (WP_096356275.1, 481 aa)
  a ubiquinone + NADH + 5 H(+)(in) = a ubiquinol + NAD(+) + 4 H(+)(out)
- NuoM, NADH:ubiquinone oxidoreductase subunit 4 (chain M) (COG1008; EC 7.1.1.2): GJW30_RS13835 (WP_096356273.1, 500 aa)
  a ubiquinone + NADH + 5 H(+)(in) = a ubiquinol + NAD(+) + 4 H(+)(out)
- NuoL, Membrane H+-translocase/NADH:ubiquinone oxidoreductase subunit 5 (chain L)/Multisubunit Na+/H+ antiporter, MnhA subunit (COG1009; EC 7.1.1.2): GJW30_RS13830 (WP_096356271.1, 698 aa)
  a ubiquinone + NADH + 5 H(+)(in) = a ubiquinol + NAD(+) + 4 H(+)(out)
- NuoG, NADH dehydrogenase/NADH:ubiquinone oxidoreductase 75 kD subunit (chain G) (COG1034; EC 7.1.1.2): GJW30_RS13805 (WP_096356261.1, 686 aa)
  a ubiquinone + NADH + 5 H(+)(in) = a ubiquinol + NAD(+) + 4 H(+)(out)
- NuoI, Formate hydrogenlyase subunit 6/NADH:ubiquinone oxidoreductase 23 kD subunit (chain I) (COG1143; EC 7.1.1.2): GJW30_RS05215 (WP_096352555.1, 409 aa), GJW30_RS13815 (WP_096356265.1, 162 aa), GJW30_RS17770 (WP_096357704.1, 600 aa)
  a ubiquinone + NADH + 5 H(+)(in) = a ubiquinol + NAD(+) + 4 H(+)(out)
- NuoF, NADH:ubiquinone oxidoreductase, NADH-binding 51 kD subunit (chain F) (COG1894; EC 7.1.1.2): GJW30_RS13800 (WP_096356259.1, 434 aa), GJW30_RS14675 (WP_096356583.1, 570 aa)
  a ubiquinone + NADH + 5 H(+)(in) = a ubiquinol + NAD(+) + 4 H(+)(out)
- NuoE, NADH:ubiquinone oxidoreductase 24 kD subunit (chain E) (COG1905; EC 7.1.1.2): GJW30_RS13795 (WP_096356257.1, 252 aa), GJW30_RS14675 (WP_096356583.1, 570 aa)
  a ubiquinone + NADH + 5 H(+)(in) = a ubiquinol + NAD(+) + 4 H(+)(out)
- NDUFA12, NADH:ubiquinone oxidoreductase NDUFA12 subunit (Leigh syndrome) (COG3761): GJW30_RS17140 (WP_096357482.1, 138 aa)

Pathway or system: NADH dehydrogenase.
